# Vesicle trafficking > post-Golgi trafficking > vesicle tethering > RAB5-RAB7-dependent pathway > RAB5 canonical effector (EREX)

Organism: Ceratophyllum demersum
Source: MapMan bin assignment (PLAZA 5.0)

Genes assigned to this bin (2):
- CDE04G3040
- CDE03G0280

Identifier: 22.3.4.5.3
Parent bin: Vesicle trafficking > post-Golgi trafficking > vesicle tethering > RAB5-RAB7-dependent pathway
